Fatty acid oxidation in Butyrivibrio crossotus DSM 2876
Subsystem of AGORA2 Butyrivibrio crossotus DSM 2876, a genome-scale metabolic model of Butyrivibrio crossotus DSM 2876, version 2.01. It holds 8 reactions and 5 genes.

1. acetyl-CoA C-acyltransferase (butanoyl-CoA) (r) (ACACT2r), EC 2.3.1.16
   Acetyl-CoA + Butanoyl-CoA <=> 3-Oxohexanoyl-CoA + CoA  (cytosol)
   Genes: 511680.4.peg.198 or 511680.4.peg.198

2. acetyl-CoA C-acyltransferase (hexanoyl-CoA) (r) (ACACT3r), EC 2.3.1.16
   Acetyl-CoA + Hexanoyl-CoA (n-C6:0CoA) <=> 3-Oxooctanoyl-CoA + CoA  (cytosol)
   Genes: 511680.4.peg.198

3. acetyl-CoA C-acyltransferase (octanoyl-CoA) (r) (ACACT4r), EC 2.3.1.16
   Acetyl-CoA + Octanoyl-CoA (n-C8:0CoA) <=> 3-Oxodecanoyl-CoA + CoA  (cytosol)
   Genes: 511680.4.peg.198

4. acetyl-CoA C-acyltransferase (decanoyl-CoA) (r) (ACACT5r), EC 2.3.1.16
   Acetyl-CoA + Decanoyl-CoA (n-C10:0CoA) <=> 3-Oxododecanoyl-CoA + CoA  (cytosol)
   Genes: 511680.4.peg.198

5. acetyl-CoA C-acyltransferase (dodecanoyl-CoA) (r) (ACACT6r), EC 2.3.1.16
   Acetyl-CoA + Dodecanoyl-CoA (n-C12:0CoA) <=> 3-Oxotetradecanoyl-CoA + CoA  (cytosol)
   Genes: 511680.4.peg.198

6. acetyl-CoA C-acyltransferase (tetradecanoyl-CoA) (r) (ACACT7r), EC 2.3.1.16
   Acetyl-CoA + Tetradecanoyl-CoA (n-C14:0CoA) <=> 3-oxopalmitoyl-CoA(4-) + CoA  (cytosol)
   Genes: 511680.4.peg.198

7. Acetyl Coenzyme A Acp Transacylase (ACOATA), EC 2.3.1.38
   acyl carrier protein + Acetyl-CoA <=> Acetyl-ACP + CoA  (cytosol)
   Genes: 511680.4.peg.2111 and 511680.4.peg.2112 and 511680.4.peg.737

8. Malonyl Coenzyme A-Acp Transacylase (MCOATA), EC 2.3.1.85
   acyl carrier protein + Malonyl-CoA <=> CoA + Malonyl-[acyl-carrier protein]  (cytosol)
   Genes: 511680.4.peg.733

Genes: 511680.4.peg.198, 511680.4.peg.2111, 511680.4.peg.2112, 511680.4.peg.737, 511680.4.peg.733